Organism: Ostreococcus lucimarinus
Source: MapMan bin assignment (Mercator4 X4, Ensembl Plants 39)

LPA1 protein (1):
OSTLU_88641

LPA2 protein (1):
OSTLU_28577

LPA3 protein (1):
OSTLU_29040

HCF106 protein (1):
OSTLU_9857

HCF136 protein (1):
- OSTLU_47343 (predicted protein)

HCF244 protein (1):
- OSTLU_47864 (predicted protein)

HCF173 protein (1):
OSTLU_1559

Psb27 protein (1):
- psbZ (possible psbZ, PSII-Z, photosystem II polypeptide)

Psb28 protein (1):
psbW

Psb29 protein (1):
- OSTLU_6426 (predicted protein)

Psb32 protein (1):
- OSTLU_17635 (predicted protein)

Psb33 protein (1):
OSTLU_86880

PAM68 protein (1):
- OSTLU_7855 (predicted protein)

RBD1 protein (1):
- OSTLU_9570 (hypothetical protein)

MET1 protein (1):
- OSTLU_35995 (predicted protein)

PPL1 protein (1):
PSBP3

TerC protein (2):
- OSTLU_16000 (hypothetical protein)
- OSTLU_27614 (hypothetical protein)

CYP38 protein (1):
OSTLU_38395

HHL1 protein (1):
OSTLU_29024

LTO1 protein (2):
OSTLU_30533, OSTLU_38289

MapMan bin: Photosynthesis > photophosphorylation > photosystem II > assembly and maintenance
Identifier: 1.1.1.3
Parent bin: Photosynthesis > photophosphorylation > photosystem II
Child terms with annotated genes: Photosynthesis > photophosphorylation > photosystem II > assembly and maintenance > LPA1 protein (1); Photosynthesis > photophosphorylation > photosystem II > assembly and maintenance > LPA2 protein (1); Photosynthesis > photophosphorylation > photosystem II > assembly and maintenance > LPA3 protein (1); Photosynthesis > photophosphorylation > photosystem II > assembly and maintenance > HCF106 protein (1); Photosynthesis > photophosphorylation > photosystem II > assembly and maintenance > HCF136 protein (1); Photosynthesis > photophosphorylation > photosystem II > assembly and maintenance > HCF244 protein (1); Photosynthesis > photophosphorylation > photosystem II > assembly and maintenance > HCF173 protein (1); Photosynthesis > photophosphorylation > photosystem II > assembly and maintenance > Psb27 protein (1); Photosynthesis > photophosphorylation > photosystem II > assembly and maintenance > Psb28 protein (1); Photosynthesis > photophosphorylation > photosystem II > assembly and maintenance > Psb29 protein (1); Photosynthesis > photophosphorylation > photosystem II > assembly and maintenance > Psb32 protein (1); Photosynthesis > photophosphorylation > photosystem II > assembly and maintenance > Psb33 protein (1); Photosynthesis > photophosphorylation > photosystem II > assembly and maintenance > PAM68 protein (1); Photosynthesis > photophosphorylation > photosystem II > assembly and maintenance > RBD1 protein (1); Photosynthesis > photophosphorylation > photosystem II > assembly and maintenance > MET1 protein (1); Photosynthesis > photophosphorylation > photosystem II > assembly and maintenance > PPL1 protein (1); Photosynthesis > photophosphorylation > photosystem II > assembly and maintenance > TerC protein (2); Photosynthesis > photophosphorylation > photosystem II > assembly and maintenance > CYP38 protein (1); Photosynthesis > photophosphorylation > photosystem II > assembly and maintenance > HHL1 protein (1); Photosynthesis > photophosphorylation > photosystem II > assembly and maintenance > LTO1 protein (2)
